# ABC transporters - Microbacterium wangchenii
KEGG pathway mwa02010
Organism: Microbacterium wangchenii (Prokaryotes > Bacteria > Actinomycetota > Microbacterium)
Projected from a reference pathway through KEGG orthologs, so not all of it need apply to this organism.
Class: Environmental Information Processing > Membrane transport

[Interactions and regulation (reference wiring, genes placed by orthology)]
* Orthophosphate is linked to the complex of E4K62_13325 [pstB] + pstA + pstC + E4K62_13310 [pstS] (relation type not given).
* Alkanesulfonate is linked to the complex of E4K62_08600 [ssuB] + E4K62_08590 [ssuC] + E4K62_08595 [ssuA] (relation type not given).
* Lipo-oligosaccharide is linked to the complex of E4K62_04545 [nodI] + E4K62_04550 [nodJ]/E4K62_04555 [nodJ] (relation type not given).
* Hemine is linked to the complex of E4K62_15570 [hrtA] + E4K62_15575 [hrtB] (relation type not given).
* Fe3+ is linked to the complex of E4K62_17635 [afuC] + E4K62_17630 [afuB] + E4K62_17645 [afuA] (relation type not given).
* Molybdate is linked to the complex of E4K62_13935 [modC] + modB + modA (relation type not given).
* L-Cystine is linked to the complex of E4K62_14140 [tcyC] + E4K62_14145 [tcyB] + E4K62_14150 [tcyA] (relation type not given).
* L-Glutamate is linked to the complex of E4K62_06295 [gluA] + E4K62_06310 [gluD] + E4K62_06305 [gluC] + E4K62_06300 [gluB] (relation type not given).
* Maltose/Maltodextrin is linked to ugpC (relation type not given).
* Betaine/Choline/L-Proline is linked to the complex of E4K62_12255 [opuA] + E4K62_12245 [opuBD]/E4K62_12250 [opuBD] + E4K62_12240 [opuC] (relation type not given).
* Galactose oligosaccharide/Cyclomaltodextrin/Maltodextrin is linked to the complex of ugpC + E4K62_14605 [ganQ] + E4K62_14610 [ganP] + E4K62_14615 [cycB] (relation type not given).
* L-Valine/L-Leucine/L-Isoleucine is linked to the complex of E4K62_03485 [livF] group (E4K62_03485 [livF], E4K62_13810 [livF], E4K62_17505 [livF], E4K62_17565 [livF], E4K62_18095 [livF]) + E4K62_03490 [livG] group (E4K62_03490 [livG], E4K62_13805 [livG], E4K62_17500 [livG], E4K62_17570 [livG], E4K62_18100 [livG]) + E4K62_03495 [livM] group (E4K62_03495 [livM], E4K62_13820 [livM], E4K62_17490 [livM], E4K62_17555 [livM], E4K62_18105 [livM]) + E4K62_03500 [livH] group (E4K62_03500 [livH], E4K62_13815 [livH], E4K62_17495 [livH], E4K62_17560 [livH], E4K62_18110 [livH]) + E4K62_03480 [livK] group (E4K62_03480 [livK], E4K62_13825 [livK], E4K62_17550 [livK], E4K62_18115 [livK]) (relation type not given).
* Melibiose/Raffinose/Isomaltotriose is linked to the complex of ugpC + E4K62_02255 [msmG] group (E4K62_02255 [msmG], E4K62_02985 [msmG], E4K62_15065 [msmG], E4K62_15215 [msmG], E4K62_17955 [msmG], E4K62_18360 [msmG]) + E4K62_02260 [msmF] group (E4K62_02260 [msmF], E4K62_02980 [msmF], E4K62_15070 [msmF], E4K62_15220 [msmF], E4K62_17950 [msmF], E4K62_18365 [msmF]) + E4K62_02265 [msmE] group (E4K62_02265 [msmE], E4K62_02975 [msmE], E4K62_15075 [msmE], E4K62_15225 [msmE], E4K62_17945 [msmE], E4K62_18370 [msmE]) (relation type not given).
* Mannitol/D-Sorbitol is linked to ugpC (relation type not given).
* D-Methionine is linked to the complex of E4K62_02145 [metN]/E4K62_13360 [metN] + E4K62_02150 [metI]/E4K62_13365 [metI] + E4K62_02140 [metQ]/E4K62_13370 [metQ] (relation type not given).
* Sucrose/Maltose/alpha,alpha-Trehalose is linked to the complex of E4K62_14030 [aglE] + ugpC + E4K62_14020 [aglG] + E4K62_14025 [aglF] (relation type not given).
* N-Acetyl-D-glucosamine is linked to the complex of E4K62_03820 [ngcG] + E4K62_03815 [ngcF] + ngcE (relation type not given).
* Glutathione is linked to the complex of E4K62_11595 [gsiD] + E4K62_11600 [gsiC] + E4K62_11605 [gsiB] (relation type not given).
* Cellobiose is linked to the complex of ugpC + E4K62_00600 [cebF] + E4K62_00595 [cebE] (relation type not given).
* alpha-1,5-L-Arabinobiose/alpha-1,5-L-Arabinotriose/alpha-1,5-L-Arabinotetraose is linked to ugpC (relation type not given).
* Chitobiose is linked to the complex of E4K62_04210 [dasC] + E4K62_04205 [dasB] + E4K62_04200 [dasA] + ugpC (relation type not given).
* Manganese is linked to the complex of E4K62_14440 [mntA] + E4K62_14445 [mntB] + E4K62_14435 [mntC] (relation type not given).
* Coelichelin/Fe-enterobactin is linked to the complex of E4K62_07865 [fagD] + E4K62_07850 [fepD] + E4K62_07860 [fepC] + E4K62_07855 [fepG] (relation type not given).
* D-Glucose/D-Mannose is linked to ugpC (relation type not given).
* Adenosine/Inosine/Uridine is linked to the complex of E4K62_04640 [bmpA] + E4K62_04655 [nupC] + E4K62_04645 [nupA] + E4K62_04650 [nupB] (relation type not given).
* D-Xylose is linked to the complex of E4K62_12400 [xylG] + E4K62_12405 [xylH] + E4K62_12395 [xylF] (relation type not given).
* AI-2/D-Ribose/D-Xylose is linked to the complex of E4K62_00195 [rbsA] group (E4K62_00195 [rbsA], E4K62_09275 [rbsA], E4K62_14110 [rbsA], E4K62_16450 [rbsA]) + E4K62_00200 [rbsC] group (E4K62_00200 [rbsC], E4K62_09270 [rbsC], E4K62_14100 [rbsC], E4K62_14105 [rbsC], E4K62_16445 [rbsC], E4K62_16575 [rbsC]) + E4K62_00210 [rbsB] group (E4K62_00210 [rbsB], E4K62_09265 [rbsB], E4K62_14115 [rbsB], E4K62_16455 [rbsB], E4K62_16570 [rbsB]) (relation type not given).
* D-Galactofuranose is linked to the complex of E4K62_00270 [ytfQ] + E4K62_00275 [ytfR]/E4K62_00290 [ytfR] + E4K62_00280 [ytfT]/E4K62_00285 [ytfT] (relation type not given).
* Biotin is linked to E4K62_00745 [ecfT]/E4K62_17065 [ecfT] (relation type not given).
* sn-Glycerol 3-phosphate is linked to the complex of E4K62_08405 [ugpC] + E4K62_08395 [ugpE] + E4K62_08400 [ugpA] + E4K62_08390 [ugpB] (relation type not given).
* myo-Inositol is linked to the complex of E4K62_13580 [inositol transport system ATP-binding protein] + E4K62_13575 [inositol transport system permease protein] + E4K62_13570 [inositol transport system substrate-binding protein] (relation type not given).

[Genes]
* E4K62_08595: aliphatic sulfonate ABC transporter substrate-binding protein [K15553]
* E4K62_08590: ABC transporter permease [K15554]
* E4K62_08600: ABC transporter ATP-binding protein [K15555; EC 7.6.2.14]
* modA (E4K62_13945): molybdate ABC transporter substrate-binding protein [K02020]
* modB (E4K62_13940): molybdate ABC transporter permease subunit [K02018]
* E4K62_13935: ATP-binding cassette domain-containing protein [K02017; EC 7.3.2.5]
* E4K62_17645: extracellular solute-binding protein [K02012]
* E4K62_17630: iron ABC transporter permease [K02011]
* E4K62_17635: ABC transporter ATP-binding protein [K02010; EC 7.2.2.7]
* E4K62_12240: ABC transporter substrate-binding protein [K05845]
* E4K62_12245: ABC transporter permease subunit [K05846]
* E4K62_12250: ABC transporter permease subunit [K05846]
* E4K62_12255: ATP-binding cassette domain-containing protein [K05847; EC 7.6.2.9]
* ugpC (E4K62_13180): sn-glycerol-3-phosphate ABC transporter ATP-binding protein UgpC [K10112; EC 7.5.2.-]
* E4K62_14615: extracellular solute-binding protein [K15770]
* E4K62_14610: ABC transporter permease subunit [K15771]
* E4K62_14605: sugar ABC transporter permease [K15772]
* E4K62_02265: extracellular solute-binding protein [K10117]
* E4K62_02975: extracellular solute-binding protein [K10117]
* E4K62_15075: extracellular solute-binding protein [K10117]
* E4K62_15225: extracellular solute-binding protein [K10117]
* E4K62_17945: extracellular solute-binding protein [K10117]
* E4K62_18370: extracellular solute-binding protein [K10117]
* E4K62_02260: sugar ABC transporter permease [K10118]
* E4K62_02980: sugar ABC transporter permease [K10118]
* E4K62_15070: sugar ABC transporter permease [K10118]
* E4K62_15220: sugar ABC transporter permease [K10118]
* E4K62_17950: sugar ABC transporter permease [K10118]
* E4K62_18365: sugar ABC transporter permease [K10118]
* E4K62_02255: carbohydrate ABC transporter permease [K10119]
* E4K62_02985: carbohydrate ABC transporter permease [K10119]
* E4K62_15065: carbohydrate ABC transporter permease [K10119]
* E4K62_15215: carbohydrate ABC transporter permease [K10119]
* E4K62_17955: carbohydrate ABC transporter permease [K10119]
* E4K62_18360: carbohydrate ABC transporter permease [K10119]
* E4K62_14030: carbohydrate ABC transporter substrate-binding protein [K10232]
* E4K62_14025: sugar ABC transporter permease [K10233]
* E4K62_14020: carbohydrate ABC transporter permease [K10234]
* ngcE (E4K62_03810): carbohydrate ABC transporter, N-acetylglucosamine/diacetylchitobiose-binding protein [K10200]
* E4K62_03815: sugar ABC transporter permease [K10201]
* E4K62_03820: carbohydrate ABC transporter permease [K10202]
* E4K62_00595: carbohydrate ABC transporter substrate-binding protein [K10240]
* E4K62_00600: sugar ABC transporter permease [K10241]
* E4K62_04200: extracellular solute-binding protein [K17329]
* E4K62_04205: sugar ABC transporter permease [K17330]
* E4K62_04210: carbohydrate ABC transporter permease [K17331]
* E4K62_12360: sugar ABC transporter substrate-binding protein [K10546]
* E4K62_12350: sugar ABC transporter permease [K10547]
* E4K62_12355: ATP-binding cassette domain-containing protein [K10548; EC 7.5.2.-]
* E4K62_04640: BMP family ABC transporter substrate-binding protein [K07335]
* E4K62_04650: ABC transporter permease [K23535]
* E4K62_04655: ABC transporter permease [K23536]
* E4K62_04645: ABC transporter ATP-binding protein [K23537]
* E4K62_00210: sugar ABC transporter substrate-binding protein [K10439]
* E4K62_09265: BMP family ABC transporter substrate-binding protein [K10439]
* E4K62_14115: sugar ABC transporter substrate-binding protein [K10439]
* E4K62_16455: sugar ABC transporter substrate-binding protein [K10439]
* E4K62_16570: ribose ABC transporter substrate-binding protein [K10439]
* E4K62_00200: ABC transporter permease [K10440]
* E4K62_09270: ABC transporter permease [K10440]
* E4K62_14100: ABC transporter permease [K10440]
* E4K62_14105: ABC transporter permease [K10440]
* E4K62_16445: ABC transporter permease [K10440]
* E4K62_16575: ABC transporter permease [K10440]
* E4K62_00195: sugar ABC transporter ATP-binding protein [K10441; EC 7.5.2.7]
* E4K62_09275: sugar ABC transporter ATP-binding protein [K10441; EC 7.5.2.7]
* E4K62_14110: sugar ABC transporter ATP-binding protein [K10441; EC 7.5.2.7]
* E4K62_16450: sugar ABC transporter ATP-binding protein [K10441; EC 7.5.2.7]
* rbsD (E4K62_09330): D-ribose pyranase [K06726; EC 5.4.99.62]
* E4K62_00270: ABC transporter substrate-binding protein [K23508]
* E4K62_00280: ABC transporter permease [K23509]
* E4K62_00285: sugar ABC transporter permease YjfF [K23509]
* E4K62_00275: sugar ABC transporter ATP-binding protein [K10820; EC 7.5.2.9]
* E4K62_00290: sugar ABC transporter ATP-binding protein [K10820; EC 7.5.2.9]
* E4K62_12395: sugar ABC transporter substrate-binding protein [K10543]
* E4K62_12405: ABC transporter permease [K10544]
* E4K62_12400: sugar ABC transporter ATP-binding protein [K10545; EC 7.5.2.10]
* E4K62_13570: sugar ABC transporter substrate-binding protein [K17213]
* E4K62_13575: ABC transporter permease [K17214]
* E4K62_13580: sugar ABC transporter ATP-binding protein [K17215]
* E4K62_08390: ABC transporter substrate-binding protein [K05813]
* E4K62_08400: sugar ABC transporter permease [K05814]
* E4K62_08395: carbohydrate ABC transporter permease [K05815]
* E4K62_08405: ABC transporter ATP-binding protein [K05816; EC 7.6.2.10]
* E4K62_13310: phosphate ABC transporter substrate-binding protein PstS [K02040]
* pstC (E4K62_13315): phosphate ABC transporter permease subunit PstC [K02037]
* pstA (E4K62_13320): phosphate ABC transporter permease PstA [K02038]
* E4K62_13325: phosphate ABC transporter ATP-binding protein [K02036; EC 7.3.2.1]
* E4K62_06300: glutamate ABC transporter substrate-binding protein [K10005]
* E4K62_06305: amino acid ABC transporter permease [K10006]
* E4K62_06310: amino acid ABC transporter permease [K10007]
* E4K62_06295: amino acid ABC transporter ATP-binding protein [K10008; EC 7.4.2.1]
* E4K62_14150: amino acid ABC transporter substrate-binding protein [K02424]
* E4K62_14145: amino acid ABC transporter permease [K10009]
* E4K62_14140: amino acid ABC transporter ATP-binding protein [K10010; EC 7.4.2.1]
* E4K62_03480: amino acid ABC transporter substrate-binding protein [K01999]
* E4K62_13825: hypothetical protein [K01999]
* E4K62_17550: amino acid-binding protein [K01999]
* E4K62_18115: hypothetical protein [K01999]
* E4K62_03500: branched-chain amino acid ABC transporter permease [K01997]
* E4K62_13815: branched-chain amino acid ABC transporter permease [K01997]
* E4K62_17495: branched-chain amino acid ABC transporter permease [K01997]
* E4K62_17560: branched-chain amino acid ABC transporter permease [K01997]
* E4K62_18110: branched-chain amino acid ABC transporter permease [K01997]
* E4K62_03495: branched-chain amino acid ABC transporter permease [K01998]
* E4K62_13820: branched-chain amino acid ABC transporter permease [K01998]
* E4K62_17490: branched-chain amino acid ABC transporter permease [K01998]
* E4K62_17555: branched-chain amino acid ABC transporter permease [K01998]
* E4K62_18105: branched-chain amino acid ABC transporter permease [K01998]
* E4K62_03490: ABC transporter ATP-binding protein [K01995]
* E4K62_13805: ABC transporter ATP-binding protein [K01995]
* E4K62_17500: ABC transporter ATP-binding protein [K01995]
* E4K62_17570: ABC transporter ATP-binding protein [K01995]
* E4K62_18100: ABC transporter ATP-binding protein [K01995]
* E4K62_03485: ABC transporter ATP-binding protein [K01996]
* E4K62_13810: ABC transporter ATP-binding protein [K01996]
* E4K62_17505: ABC transporter ATP-binding protein [K01996]
* E4K62_17565: ABC transporter ATP-binding protein [K01996]
* E4K62_18095: ATP-binding cassette domain-containing protein [K01996]
* E4K62_02140: methionine-binding protein [K02073]
* E4K62_13370: D-methionine-binding lipoprotein MetQ [K02073]
* E4K62_02150: ABC transporter permease [K02072]
* E4K62_13365: ABC transporter permease [K02072]
* E4K62_02145: ATP-binding cassette domain-containing protein [K02071]
* E4K62_13360: ATP-binding cassette domain-containing protein [K02071]
* E4K62_11605: ABC transporter family substrate-binding protein [K13889]
* E4K62_11600: ABC transporter permease [K13890]
* E4K62_11595: ABC transporter permease [K13891]
* E4K62_07865: iron-siderophore ABC transporter substrate-binding protein [K25286]
* E4K62_07850: iron ABC transporter permease [K23186]
* E4K62_07855: iron ABC transporter permease [K23187]
* E4K62_07860: ABC transporter ATP-binding protein [K23188; EC 7.2.2.17, 7.2.2.-]
* E4K62_14435: metal ABC transporter substrate-binding protein [K11601]
* E4K62_14445: metal ABC transporter permease [K11602]
* E4K62_14440: metal ABC transporter ATP-binding protein [K11603; EC 7.2.2.5]
* E4K62_00745: energy-coupling factor transporter transmembrane protein EcfT [K16785]
* E4K62_17065: energy-coupling factor transporter transmembrane protein EcfT [K16785]
* E4K62_06195: hypothetical protein [K11051]
* E4K62_04550: ABC transporter permease [K09694]
* E4K62_04555: ABC transporter [K09694]
* E4K62_04545: ABC transporter ATP-binding protein [K09695]
* E4K62_15575: ABC transporter permease [K09813]
* E4K62_15570: ABC transporter ATP-binding protein [K09814; EC 7.6.2.-]
* E4K62_11030: ABC transporter permease [K09811]
* ftsE (E4K62_11035): cell division ATP-binding protein FtsE [K09812]
* E4K62_16995: ABC transporter ATP-binding protein [K18887]
* E4K62_16990: ABC transporter ATP-binding protein [K18888]
* cydC (E4K62_13915): thiol reductant ABC exporter subunit CydC [K16012]
* cydD (E4K62_13910): thiol reductant ABC exporter subunit CydD [K16013]
